Hexose metabolism in Pontibacter oryzae

Class: Carbohydrate metabolism. Proteins placed by automatic annotation (unreviewed entries).

Member: aldose 1-epimerase (EC 5.1.3.3). Genes: D1627_01300 (A0A399SJ05), D1627_00675 (A0A399SL32)
  alpha-D-glucose = beta-D-glucose [RHEA:10264]
